Coenzyme metabolism > tetrahydrofolate metabolism
Sequoiadendron giganteum, MapMan bin assignment (PLAZA 5.0)

Identifier: 7.5
Parent bin: Coenzyme metabolism
Child terms with annotated genes: Coenzyme metabolism > tetrahydrofolate metabolism > p-aminobenzoate biosynthesis (3); Coenzyme metabolism > tetrahydrofolate metabolism > pterin biosynthesis (3); Coenzyme metabolism > tetrahydrofolate metabolism > bifunctional dihydropterin diphosphokinase and dihydropteroate synthase (2); Coenzyme metabolism > tetrahydrofolate metabolism > dihydrofolate reductase (1); Coenzyme metabolism > tetrahydrofolate metabolism > tetrahydrofolate (THF) interconversions (11); Coenzyme metabolism > tetrahydrofolate metabolism > gamma-glutamyl hydrolase (GGH) (3); Coenzyme metabolism > tetrahydrofolate metabolism > tetrahydrofolate deformylase (PURU) (1)

Coenzyme metabolism > tetrahydrofolate metabolism > p-aminobenzoate biosynthesis (3):
SEGI_02550 SEGI_33237 SEGI_34163

Coenzyme metabolism > tetrahydrofolate metabolism > pterin biosynthesis (3):
SEGI_09372, SEGI_12007, SEGI_24025

Coenzyme metabolism > tetrahydrofolate metabolism > bifunctional dihydropterin diphosphokinase and dihydropteroate synthase (2):
SEGI_04122, SEGI_35565

Coenzyme metabolism > tetrahydrofolate metabolism > dihydrofolate reductase (1):
SEGI_28399

Coenzyme metabolism > tetrahydrofolate metabolism > tetrahydrofolate (THF) interconversions (11):
SEGI_09851, SEGI_17096, SEGI_24015, SEGI_00035, SEGI_13550, SEGI_21326, SEGI_28465, SEGI_40730, SEGI_02343, SEGI_36548, SEGI_36500

Coenzyme metabolism > tetrahydrofolate metabolism > gamma-glutamyl hydrolase (GGH) (3):
SEGI_10926, SEGI_20276, SEGI_24696

Coenzyme metabolism > tetrahydrofolate metabolism > tetrahydrofolate deformylase (PURU) (1):
SEGI_14746
